Path2Models BMID000000141736: Ether lipid metabolism
Organism: Sclerotinia sclerotiorum (strain ATCC 18683 / 1980 / Ss-1)
12 reactions and 14 genes.
The model assigns no subsystems; reactions are grouped by the KEGG pathway of their KEGG reaction, so a group may be only a fragment of its pathway. Arrows are two-way because the pipeline did not curate directions.

1. R04360 (MNXR48670_i), EC 1.1.1.101
   H(+) + NADPH + O-alkylglycerone phosphate <-> NADP(+) + 1-alkyl-sn-glycerol 3-phosphate  (intracellular)
   Genes: SS1G_04317
   KEGG R04360

2. 1-Alkyl-2-acetyl-sn-glycero-3-phosphocholine acetohydrolase (MNXR6275_i), EC 3.1.1.47
   H(+) + 1-alkyl-sn-glycero-3-phosphocholine + acetate <-> 1-alkyl-2-acetyl-sn-glycero-3-phosphocholine + H2O  (intracellular)
   Genes: SS1G_00240 or SS1G_01537 or SS1G_05875 or SS1G_06182 or SS1G_00426
   KEGG R04452

3. Acetyl-CoA:1-alkyl-sn-glycero-3-phosphocholine 2-O-acetyltransferase (MNXR7817_i), EC 2.3.1.67
   1-alkyl-sn-glycero-3-phosphocholine + acetyl-CoA(4-) <-> CoA + 1-alkyl-2-acetyl-sn-glycero-3-phosphocholine  (intracellular)
   Genes: SS1G_00426 or SS1G_00240 or SS1G_01537 or SS1G_05875 or SS1G_06182
   KEGG R03437

4. Plasmanylcholine 2-acylhydrolase (MNXR47457_i), EC 3.1.1.4
   1-alkyl-sn-glycero-3-phosphocholine + fatty acid anion <-> 2-acyl-1-alkyl-sn-glycero-3-phosphocholine + H2O  (intracellular)
   Genes: SS1G_04723 or SS1G_13344
   KEGG R07387

5. Acyl-CoA:1-alkyl-sn-glycero-3-phosphocholine O-acyltransferase (MNXR7814_i), EC 2.3.1.23, 2.3.1.63
   1-alkyl-sn-glycero-3-phosphocholine + acyl-CoA <-> CoA + 2-acyl-1-alkyl-sn-glycero-3-phosphocholine  (intracellular)
   Genes: SS1G_04723 or SS1G_13344
   KEGG R03438

6. 1-Alkyl-2-acyl-sn-glycero-3-phosphate phosphohydrolase (MNXR35994_i), EC 3.1.3.4
   H2O + 2-Acyl-1-alkyl-sn-glycero-3-phosphate <-> 2 H(+) + phosphate + 1-alkyl-2-acyl-sn-glycerol  (intracellular)
   Genes: SS1G_06175
   KEGG R04162

7. CDPethanolamine:1-alkyl-2-acylglycerol ethanolaminephosphotransferase (MNXR47456_i), EC 2.7.8.1
   CDP-ethanolamine(1-) + 1-alkyl-2-acyl-sn-glycerol <-> CMP + 1-alkyl-2-acyl-sn-glycero-3-phosphoethanolamine  (intracellular)
   Genes: SS1G_02554
   KEGG R06364

8. Plasmenylethanolamine 2-acylhydrolase (MNXR36416_i), EC 3.1.1.4
   1-(alk-1-enyl)-sn-glycero-3-phosphoethanolamine + fatty acid anion <-> 1-(alk-1-enyl)-2-acyl-sn-glycero-3-phosphoethanolamine + H2O  (intracellular)
   Genes: SS1G_04723 or SS1G_13344
   KEGG R07379

9. R07384 (MNXR17268_i), EC 2.7.8.1
   H(+) + 1-(alk-1-enyl)-2-acyl-sn-glycero-3-phosphoethanolamine + CMP <-> 1-O-(alk-1-enyl)-2-O-acylglycerol + CDP-ethanolamine(1-)  (intracellular)
   Genes: SS1G_02554 or SS1G_00272
   KEGG R07384

10. Plasmenylethanolamine ethanolamine phosphohydrolase (MNXR17265_i), EC 3.1.4.3
   H(+) + phosphoethanolamine + 1-O-(alk-1-enyl)-2-O-acylglycerol <-> 1-(alk-1-enyl)-2-acyl-sn-glycero-3-phosphoethanolamine + H2O  (intracellular)
   Genes: SS1G_00272 or SS1G_02554
   KEGG R07381

11. R07385 (MNXR17269_i), EC 3.1.4.4
   H(+) + 1-(alk-1-enyl)-2-acyl-sn-glycero-3-phosphoethanolamine + H2O <-> ethanolamine + 2-Acyl-1-(1-alkenyl)-sn-glycero-3-phosphate  (intracellular)
   Genes: SS1G_01809 or SS1G_04964 or SS1G_08193
   KEGG R07385

12. Acyl-CoA:1-alkenylglycerophosphoethanolamine O-acyltransferase (MNXR26371_i), EC 2.3.1.121
   CoA + 1-(alk-1-enyl)-2-acyl-sn-glycero-3-phosphoethanolamine <-> acyl-CoA + 1-(alk-1-enyl)-sn-glycero-3-phosphoethanolamine  (intracellular)
   Genes: SS1G_04723 or SS1G_13344
   KEGG R04413